UDP-alpha-D-glucuronate biosynthesis in Rubripirellula reticaptiva

Class: Nucleotide-sugar biosynthesis. Proteins placed by automatic annotation (unreviewed entries).

Sub-pathway: UDP-alpha-D-glucuronate from UDP-alpha-D-glucose
Step 1 of 1: UDP-glucose 6-dehydrogenase (EC 1.1.1.22). Genes: tuaD (Poly59_51590, A0A5C6EEW8)
  UDP-alpha-D-glucose + 2 NAD(+) + H2O = UDP-alpha-D-glucuronate + 2 NADH + 3 H(+) [RHEA:23596]
